Pyruvate fermentation in Dethiosulfatibacter aminovorans DSM 17477

Class: Fermentation. Proteins placed by automatic annotation (unreviewed entries).

Sub-pathway: formate from pyruvate
Step 1 of 1: formate C-acetyltransferase (EC 2.3.1.54). Genes: SAMN02745751_03036 (A0A1M6L0V5)
  formate + acetyl-CoA = pyruvate + CoA [RHEA:11844]
